Fatty acids biosynthesis in Ferrovibrio terrae K5

Genome GCF_007197755.1 (Alphaproteobacteria); 14 of 15 orthologous groups present.

- AccA, Acetyl-CoA carboxylase alpha subunit (COG0825; EC 6.4.1.2): FNB15_RS08290 (WP_144068248.1, 317 aa)
  hydrogencarbonate + acetyl-CoA + ATP = malonyl-CoA + ADP + phosphate + H(+)
- AccB, Biotin carboxyl carrier protein (COG0511): FNB15_RS19120 (WP_144258251.1, 158 aa)
- AccD, Acetyl-CoA carboxylase beta subunit (COG0777; EC 6.4.1.2): FNB15_RS11440 (WP_144068822.1, 314 aa)
  hydrogencarbonate + acetyl-CoA + ATP = malonyl-CoA + ADP + phosphate + H(+)
- FabD, Malonyl CoA-acyl carrier protein transacylase (COG0331; EC 2.3.1.39): FNB15_RS19365 (WP_144258297.1, 313 aa)
  holo-[ACP] + malonyl-CoA = malonyl-[ACP] + CoA
- FabH, 3-oxoacyl-[acyl-carrier-protein] synthase III (COG0332; EC 2.3.1.41;EC 2.3.1.180): FNB15_RS16610 (WP_144069776.1, 323 aa)
  a fatty acyl-[ACP] + malonyl-[ACP] + H(+) = a 3-oxoacyl-[ACP] + holo-[ACP] + CO2; malonyl-[ACP] + acetyl-CoA + H(+) = 3-oxobutanoyl-[ACP] + CO2 + CoA
- FabG, 3-oxoacyl-[acyl-carrier-protein] reductase (COG1028; EC 1.1.1.100): FNB15_RS00750 (WP_144066879.1, 253 aa), FNB15_RS01045 (WP_144066930.1, 260 aa), FNB15_RS01420 (WP_144066999.1, 249 aa), FNB15_RS03420 (WP_144067366.1, 305 aa), FNB15_RS03450 (WP_144067372.1, 254 aa), FNB15_RS03475 (WP_144067377.1, 295 aa), FNB15_RS03515 (WP_144067384.1, 293 aa), FNB15_RS04205 (WP_144067505.1, 250 aa), FNB15_RS05060 (WP_144067668.1, 259 aa), FNB15_RS06225 (WP_144067879.1, 262 aa), FNB15_RS06300 (WP_185973739.1, 251 aa), FNB15_RS06725 (WP_144067965.1, 252 aa), FNB15_RS06875 (WP_144067993.1, 258 aa), FNB15_RS07220 (WP_144068058.1, 290 aa), FNB15_RS07295 (WP_144068073.1, 249 aa), FNB15_RS07480 (WP_144068106.1, 237 aa), FNB15_RS08625 (WP_144068306.1, 246 aa), FNB15_RS09465 (WP_221932825.1, 236 aa), FNB15_RS09765 (WP_144068517.1, 308 aa), FNB15_RS09885 (WP_221932786.1, 253 aa), FNB15_RS10155 (WP_144068590.1, 261 aa), FNB15_RS10505 (WP_144068655.1, 301 aa), FNB15_RS11205 (WP_144068779.1, 253 aa), FNB15_RS11630 (WP_144068856.1, 280 aa), FNB15_RS12375 (WP_144068998.1, 254 aa), FNB15_RS13010 (WP_144069115.1, 262 aa), FNB15_RS13155 (WP_144069140.1, 253 aa), FNB15_RS13160 (WP_144069141.1, 230 aa), FNB15_RS13610 (WP_144069224.1, 292 aa), FNB15_RS13615 (WP_221932649.1, 257 aa), FNB15_RS14065 (WP_144069308.1, 267 aa), FNB15_RS14245 (WP_144069342.1, 254 aa), FNB15_RS14325 (WP_144069356.1, 251 aa), FNB15_RS14560 (WP_144069402.1, 240 aa), FNB15_RS14700 (WP_144069429.1, 250 aa), FNB15_RS14925 (WP_144069473.1, 244 aa), FNB15_RS14955 (WP_144069479.1, 233 aa), FNB15_RS15125 (WP_144069512.1, 252 aa), FNB15_RS15315 (WP_144069545.1, 261 aa), FNB15_RS15770 (WP_144069628.1, 262 aa), FNB15_RS16370 (WP_144069732.1, 251 aa), FNB15_RS17210 (WP_144257897.1, 253 aa), FNB15_RS17895 (WP_144258022.1, 257 aa), FNB15_RS18845 (WP_144258202.1, 684 aa), FNB15_RS18940 (WP_144258218.1, 260 aa), FNB15_RS19005 (WP_144258231.1, 251 aa), FNB15_RS19360 (WP_144258296.1, 246 aa), FNB15_RS20155 (WP_144258441.1, 273 aa), FNB15_RS20645 (WP_144258522.1, 251 aa), FNB15_RS20670 (WP_144258526.1, 240 aa)
  a (3R)-hydroxyacyl-[ACP] + NADP(+) = a 3-oxoacyl-[ACP] + NADPH + H(+)
- FabA, 3-hydroxymyristoyl/3-hydroxydecanoyl-[acyl carrier protein] dehydratase (COG0764; EC 4.2.1.59): FNB15_RS07640 (WP_246068818.1, 179 aa), FNB15_RS17540 (WP_144257958.1, 156 aa)
  a (3R)-hydroxyacyl-[ACP] = a (2E)-enoyl-[ACP] + H2O
- FabI, Enoyl-[acyl-carrier-protein] reductase (COG0623; EC 1.3.1.9): FNB15_RS00135 (WP_221932706.1, 261 aa), FNB15_RS07210 (WP_144068057.1, 280 aa), FNB15_RS07630 (WP_221932763.1, 271 aa)
  a 2,3-saturated acyl-[ACP] + NAD(+) = a (2E)-enoyl-[ACP] + NADH + H(+)
- FabB, 3-oxoacyl-[acyl-carrier-protein] synthase (COG0304; EC 2.3.1.41): FNB15_RS07635 (WP_144068131.1, 411 aa), FNB15_RS08545 (WP_144068293.1, 421 aa), FNB15_RS19350 (WP_144258294.1, 425 aa)
  a fatty acyl-[ACP] + malonyl-[ACP] + H(+) = a 3-oxoacyl-[ACP] + holo-[ACP] + CO2
- PaaJ, Acetyl-CoA acetyltransferase (COG0183; EC 2.3.1.9): FNB15_RS01000 (WP_144066922.1, 393 aa), FNB15_RS01785 (WP_144258590.1, 378 aa), FNB15_RS01805 (WP_144067070.1, 402 aa), FNB15_RS02310 (WP_144067167.1, 397 aa), FNB15_RS03440 (WP_144067370.1, 399 aa), FNB15_RS04265 (WP_144067517.1, 388 aa), FNB15_RS09770 (WP_144068518.1, 388 aa), FNB15_RS09855 (WP_144068535.1, 384 aa), FNB15_RS10630 (WP_144068679.1, 394 aa), FNB15_RS11975 (WP_144068921.1, 417 aa), FNB15_RS17115 (WP_144257879.1, 400 aa), FNB15_RS20675 (WP_221932701.1, 391 aa)
  2 acetyl-CoA = acetoacetyl-CoA + CoA
- FadB, 3-hydroxyacyl-CoA dehydrogenase (COG1250; EC 1.1.1.35): FNB15_RS00060 (WP_144066754.1, 700 aa), FNB15_RS01790 (WP_144067067.1, 772 aa), FNB15_RS01810 (WP_144067071.1, 711 aa), FNB15_RS03700 (WP_144067412.1, 290 aa), FNB15_RS08945 (WP_246068829.1, 307 aa), FNB15_RS12735 (WP_246068678.1, 503 aa)
  a (3S)-3-hydroxyacyl-CoA + NAD(+) = a 3-oxoacyl-CoA + NADH + H(+)
- CaiD, Enoyl-CoA hydratase/carnithine racemase (COG1024; EC 4.2.1.17;EC 4.2.1.149): FNB15_RS00060 (WP_144066754.1, 700 aa), FNB15_RS00175 (WP_144066776.1, 283 aa), FNB15_RS01180 (WP_144066952.1, 267 aa), FNB15_RS01790 (WP_144067067.1, 772 aa), FNB15_RS01810 (WP_144067071.1, 711 aa), FNB15_RS01860 (WP_144067081.1, 284 aa), FNB15_RS03405 (WP_185973699.1, 262 aa), FNB15_RS03410 (WP_144067364.1, 456 aa), FNB15_RS03510 (WP_144067383.1, 270 aa), FNB15_RS04470 (WP_144067554.1, 258 aa), FNB15_RS07450 (WP_144068100.1, 254 aa), FNB15_RS08575 (WP_221932774.1, 268 aa), FNB15_RS08905 (WP_144068358.1, 252 aa), FNB15_RS10095 (WP_185973802.1, 885 aa), FNB15_RS10515 (WP_144068657.1, 256 aa), FNB15_RS11965 (WP_144068919.1, 274 aa), FNB15_RS14000 (WP_144069297.1, 263 aa), FNB15_RS14055 (WP_144069306.1, 275 aa), FNB15_RS15325 (WP_144069547.1, 263 aa), FNB15_RS15585 (WP_221932846.1, 263 aa), FNB15_RS16460 (WP_144069750.1, 349 aa), FNB15_RS18045 (WP_144258049.1, 251 aa), FNB15_RS18100 (WP_144258059.1, 251 aa), FNB15_RS18635 (WP_144258161.1, 565 aa), FNB15_RS20310 (WP_144258466.1, 251 aa)
  (1) a 4-saturated-(3S)-3-hydroxyacyl-CoA = a (3E)-enoyl-CoA + H2O. (2) a (3S)-3-hydroxyacyl-CoA = a (2E)-enoyl-CoA + H2O; (R)-carnitinyl-CoA = crotonobetainyl-CoA + H2O
- CaiA, Acyl-CoA dehydrogenase (COG1960; EC 1.3.99.-): FNB15_RS00160 (WP_144066773.1, 375 aa), FNB15_RS00165 (WP_144066774.1, 396 aa), FNB15_RS00290 (WP_144066798.1, 401 aa), FNB15_RS00570 (WP_144066847.1, 566 aa), FNB15_RS01760 (WP_144067062.1, 386 aa), FNB15_RS01795 (WP_144067068.1, 597 aa), FNB15_RS01800 (WP_144067069.1, 382 aa), FNB15_RS03395 (WP_144067361.1, 383 aa), FNB15_RS03425 (WP_144067367.1, 396 aa), FNB15_RS03455 (WP_144067373.1, 382 aa), FNB15_RS03470 (WP_144067376.1, 385 aa), FNB15_RS04225 (WP_144067509.1, 383 aa), FNB15_RS07230 (WP_144068060.1, 385 aa), FNB15_RS07245 (WP_144068063.1, 380 aa), FNB15_RS07425 (WP_144068095.1, 388 aa), FNB15_RS09670 (WP_144068498.1, 397 aa), FNB15_RS09835 (WP_144068531.1, 385 aa), FNB15_RS10625 (WP_144068678.1, 382 aa), FNB15_RS11615 (WP_144068854.1, 597 aa), FNB15_RS12415 (WP_144069006.1, 401 aa), FNB15_RS13210 (WP_144069150.1, 543 aa), FNB15_RS14050 (WP_144069305.1, 395 aa), FNB15_RS15280 (WP_144069538.1, 390 aa), FNB15_RS15290 (WP_144069540.1, 381 aa), FNB15_RS16455 (WP_144069749.1, 383 aa)
- AcpP, Acyl carrier protein (COG0236): FNB15_RS19355 (WP_144258295.1, 79 aa)
Not found in this genome: AccC (COG0439)
